Organism: Thauera MZ1T, genome GCF_000021765.1 (Betaproteobacteria); 3 of 4 orthologous groups of one pathway present.

- SerC, Phosphoserine aminotransferase (COG1932; EC 2.6.1.52): TMZ1T_RS13535 (WP_012585698.1, 363 aa), TMZ1T_RS14535 (WP_012585795.1, 365 aa)
- SerB, Phosphoserine phosphatase (COG0560; EC 3.1.3.3): TMZ1T_RS02825 (WP_012584523.1, 202 aa), TMZ1T_RS11080 (WP_004302146.1, 281 aa), TMZ1T_RS13170 (WP_004300571.1, 220 aa)
- GlyA, Glycine/serine hydroxymethyltransferase (COG0112; EC 2.1.2.1): TMZ1T_RS04805 (WP_012584765.1, 421 aa), TMZ1T_RS07640 (WP_012585076.1, 416 aa)
Not found in this genome: SerA (COG0111)

Pathway or system: Serine biosynthesis.
